Redox homeostasis > glutathione-based redox regulation
Amborella trichopoda, MapMan bin assignment (PLAZA 5.0)

Identifier: 10.3
Parent bin: Redox homeostasis
Child terms with annotated genes: Redox homeostasis > glutathione-based redox regulation > glutathione biosynthesis (4); Redox homeostasis > glutathione-based redox regulation > glutathione degradation (6); Redox homeostasis > glutathione-based redox regulation > glutathione S-transferase activities (44)

Redox homeostasis > glutathione-based redox regulation > glutathione biosynthesis (4):
- ATR0626G007
- ATR0626G021
- ATR0810G035
- ATR0680G192

Redox homeostasis > glutathione-based redox regulation > glutathione degradation (6):
ATR0681G269 ATR0559G108 ATR0709G036 ATR0594G237 ATR0626G166 ATR0559G369

Redox homeostasis > glutathione-based redox regulation > glutathione S-transferase activities (44):
ATR0706G263, ATR0620G122, ATR0620G012, ATR0661G247, ATR0620G102, ATR0661G404, ATR0706G078, ATR0564G209, ATR0620G011, ATR0068G018, ATR0584G218, ATR0038G002, ATR0706G041, ATR0038G001, ATR0706G249, ATR0594G198, ATR1089G131, ATR0307G038, ATR0767G057, ATR0594G212, ATR0564G412, ATR0594G077, ATR0807G245, ATR0680G212, ATR0605G128,
ATR0763G109, ATR0012G068, ATR0620G120, ATR0620G141, ATR0767G144, ATR0661G115, ATR0796G065, ATR0810G141, ATR0661G221, ATR0564G444, ATR0620G084, ATR1098G048, ATR0620G148, ATR0767G094, ATR0564G358, ATR0012G071, ATR0564G353, ATR0564G042, ATR0620G100
